Organism: Selaginella moellendorffii
Source: MapMan bin assignment (PLAZA 5.0)

Import karyopherin (3):
SMO174G0075, SMO367G0123, SMO343G0018

Export karyopherin (2):
SMO358G0230, SMO364G0669

Export karyopherin (1):
SMO141G0108

Karyopherin (2):
SMO356G0150, SMO002G0004

Karyopherin (1):
SMO145G0253

Export karyopherin (1):
SMO367G0627

Karyopherin (2):
SMO144G0109, SMO353G0092

Karyopherin (1):
SMO200G0212

Import karyopherin (3):
SMO301G0082, SMO301G0072, SMO245G0025

Import karyopherin (1):
SMO174G0083

Import karyopherin (1):
SMO367G0546

Import karyopherin (1):
SMO364G0838

Import karyopherin (1):
SMO144G0070

Import karyopherin (2):
SMO232G0101, SMO241G0033

Import karyopherin (1):
SMO169G0196

Export karyopherin (1):
SMO236G0043

MapMan bin: Protein translocation > nucleus > nucleocytoplasmic transport > cargo receptor activities
Identifier: 23.5.1.2
Parent bin: Protein translocation > nucleus > nucleocytoplasmic transport
Child terms with annotated genes: Protein translocation > nucleus > nucleocytoplasmic transport > cargo receptor activities > import karyopherin (IMPA) (3); Protein translocation > nucleus > nucleocytoplasmic transport > cargo receptor activities > export karyopherin (XPO2) (2); Protein translocation > nucleus > nucleocytoplasmic transport > cargo receptor activities > export karyopherin (XPO3/XPOT) (1); Protein translocation > nucleus > nucleocytoplasmic transport > cargo receptor activities > transport karyopherin (XPO4) (2); Protein translocation > nucleus > nucleocytoplasmic transport > cargo receptor activities > transport karyopherin (XPO5) (1); Protein translocation > nucleus > nucleocytoplasmic transport > cargo receptor activities > export karyopherin (XPO7) (1); Protein translocation > nucleus > nucleocytoplasmic transport > cargo receptor activities > transport karyopherin (TNPO3) (2); Protein translocation > nucleus > nucleocytoplasmic transport > cargo receptor activities > transport karyopherin (PLANTKAP) (1); Protein translocation > nucleus > nucleocytoplasmic transport > cargo receptor activities > import karyopherin (IMB1) (3); Protein translocation > nucleus > nucleocytoplasmic transport > cargo receptor activities > import karyopherin (IMB2) (1); Protein translocation > nucleus > nucleocytoplasmic transport > cargo receptor activities > import karyopherin (IMB3) (1); Protein translocation > nucleus > nucleocytoplasmic transport > cargo receptor activities > import karyopherin (IMB4) (1); Protein translocation > nucleus > nucleocytoplasmic transport > cargo receptor activities > import karyopherin (IMB5) (1); Protein translocation > nucleus > nucleocytoplasmic transport > cargo receptor activities > import karyopherin (KA120) (2); Protein translocation > nucleus > nucleocytoplasmic transport > cargo receptor activities > import karyopherin (SAD2/EMA1) (1); Protein translocation > nucleus > nucleocytoplasmic transport > cargo receptor activities > export karyopherin (XPO1) (1)
